Organism: Ostreococcus lucimarinus
Source: OlucimarinusCyc enzyme list, placed on PMN pathways by enzyme name (computationally predicted pathway/genome database)

Reactions in order:
1. 1-18:1-2-16:0-monogalactosyldiacylglycerol + dioxygen + 2 reduced ferredoxin [iron-sulfur] cluster + 2 H+ => 1-18:2-2-16:0-monogalactosyldiacylglycerol + 2 H2O + 2 oxidized ferredoxin [iron-sulfur] cluster (EC 1.14.19.23)
   no enzyme is linked to this step in the database
2. 1-18:2-2-16:0-monogalactosyldiacylglycerol + dioxygen + 2 reduced ferredoxin [iron-sulfur] cluster + 2 H+ => 1-18:3-2-16:0-monogalactosyldiacylglycerol + 2 H2O + 2 oxidized ferredoxin [iron-sulfur] cluster (EC 1.14.19.35)
   no enzyme is linked to this step in the database
3. 1-18:3-2-16:0-monogalactosyldiacylglycerol + dioxygen + 2 reduced ferredoxin [iron-sulfur] cluster + 2 H+ => 1-18:3-2-16:1-monogalactosyldiacylglycerol + 2 H2O + 2 oxidized ferredoxin [iron-sulfur] cluster (EC 1.14.19.42)
   enzyme: 1-18:3-2-16:0-monogalactosyldiacylglycerol desaturase, encoded by GENEWISE_EXT.C_CHR_160199
4. 1-18:2-2-16:0-monogalactosyldiacylglycerol + dioxygen + 2 reduced ferredoxin [iron-sulfur] cluster + 2 H+ => 1-18:2-2-16:1-monogalactosyldiacylglycerol + 2 H2O + 2 oxidized ferredoxin [iron-sulfur] cluster (EC 1.14.19.42)
   enzyme: 1-18:2-2-16:0-monogalactosyldiacylglycerol desaturase, encoded by GENEWISE_EXT.C_CHR_160199
   follows step 1
5. 1-18:1-2-16:0-monogalactosyldiacylglycerol + dioxygen + 2 reduced ferredoxin [iron-sulfur] cluster + 2 H+ => 1-18:1-2-16:1-monogalactosyldiacylglycerol + 2 H2O + 2 oxidized ferredoxin [iron-sulfur] cluster (EC 1.14.19.42)
   enzyme: 1-18:1-2-16:0-monogalactosyldiacylglycerol desaturase, encoded by GENEWISE_EXT.C_CHR_160199
6. 1-18:1-2-16:1-monogalactosyldiacylglycerol + dioxygen + 2 reduced ferredoxin [iron-sulfur] cluster + 2 H+ => 1-18:2-2-16:1-monogalactosyldiacylglycerol + 2 H2O + 2 oxidized ferredoxin [iron-sulfur] cluster (EC 1.14.19.23)
   no enzyme is linked to this step in the database
7. 1-18:2-2-16:1-monogalactosyldiacylglycerol + dioxygen + 2 reduced ferredoxin [iron-sulfur] cluster + 2 H+ => 1-18:3-2-16:1-monogalactosyldiacylglycerol + 2 H2O + 2 oxidized ferredoxin [iron-sulfur] cluster (EC 1.14.19.35)
   no enzyme is linked to this step in the database
   follows step 4
8. 1-18:3-2-16:1-monogalactosyldiacylglycerol + dioxygen + 2 reduced ferredoxin [iron-sulfur] cluster + 2 H+ => 1-18:3-2-16:2-monogalactosyldiacylglycerol + 2 H2O + 2 oxidized ferredoxin [iron-sulfur] cluster (EC 1.14.19.23)
   no enzyme is linked to this step in the database
   follows step 3
9. 1-18:1-2-16:1-monogalactosyldiacylglycerol + dioxygen + 2 reduced ferredoxin [iron-sulfur] cluster + 2 H+ => 1-18:1-2-16:2-monogalactosyldiacylglycerol + 2 H2O + 2 oxidized ferredoxin [iron-sulfur] cluster (EC 1.14.19.23)
   no enzyme is linked to this step in the database
   follows step 5
10. 1-18:1-2-16:2-monogalactosyldiacylglycerol + dioxygen + 2 reduced ferredoxin [iron-sulfur] cluster + 2 H+ => 1-18:2-2-16:2-monogalactosyldiacylglycerol + 2 H2O + 2 oxidized ferredoxin [iron-sulfur] cluster (EC 1.14.19.23)
   no enzyme is linked to this step in the database
11. 1-18:2-2-16:2-monogalactosyldiacylglycerol + dioxygen + 2 reduced ferredoxin [iron-sulfur] cluster + 2 H+ => 1-18:3-2-16:2-monogalactosyldiacylglycerol + 2 H2O + 2 oxidized ferredoxin [iron-sulfur] cluster (EC 1.14.19.35)
   no enzyme is linked to this step in the database
12. 1-18:3-2-16:2-monogalactosyldiacylglycerol + dioxygen + 2 reduced ferredoxin [iron-sulfur] cluster + 2 H+ => 1-18:3-2-16:3-monogalactosyldiacylglycerol + 2 H2O + 2 oxidized ferredoxin [iron-sulfur] cluster (EC 1.14.19.35)
   no enzyme is linked to this step in the database
   follows step 8
13. 1-18:1-2-16:2-monogalactosyldiacylglycerol + dioxygen + 2 reduced ferredoxin [iron-sulfur] cluster + 2 H+ => 1-18:1-2-16:3-monogalactosyldiacylglycerol + 2 H2O + 2 oxidized ferredoxin [iron-sulfur] cluster (EC 1.14.19.35)
   no enzyme is linked to this step in the database
   follows step 9
14. 1-18:1-2-16:3-monogalactosyldiacylglycerol + dioxygen + 2 reduced ferredoxin [iron-sulfur] cluster + 2 H+ => 1-18:2-2-16:3-monogalactosyldiacylglycerol + 2 H2O + 2 oxidized ferredoxin [iron-sulfur] cluster (EC 1.14.19.23)
   no enzyme is linked to this step in the database
15. 1-18:2-2-16:1-monogalactosyldiacylglycerol + dioxygen + 2 reduced ferredoxin [iron-sulfur] cluster + 2 H+ => 1-18:2-2-16:2-monogalactosyldiacylglycerol + 2 H2O + 2 oxidized ferredoxin [iron-sulfur] cluster (EC 1.14.19.23)
   no enzyme is linked to this step in the database
   follows step 4
16. 1-18:2-2-16:2-monogalactosyldiacylglycerol + dioxygen + 2 reduced ferredoxin [iron-sulfur] cluster + 2 H+ => 1-18:2-2-16:3-monogalactosyldiacylglycerol + 2 H2O + 2 oxidized ferredoxin [iron-sulfur] cluster (EC 1.14.19.35)
   no enzyme is linked to this step in the database
   follows step 10
17. 1-18:2-2-16:3-monogalactosyldiacylglycerol + dioxygen + 2 reduced ferredoxin [iron-sulfur] cluster + 2 H+ => 1-18:3-2-16:3-monogalactosyldiacylglycerol + 2 H2O + 2 oxidized ferredoxin [iron-sulfur] cluster (EC 1.14.19.35)
   no enzyme is linked to this step in the database
   follows step 14
18. 1-18:2-2-18:2-monogalactosyldiacylglycerol + dioxygen + 2 reduced ferredoxin [iron-sulfur] cluster + 2 H+ => 1-18:3-2-18:2-monogalactosyldiacylglycerol + 2 H2O + 2 oxidized ferredoxin [iron-sulfur] cluster (EC 1.14.19.35)
   no enzyme is linked to this step in the database
19. 1-18:3-2-18:2-monogalactosyldiacylglycerol + dioxygen + 2 reduced ferredoxin [iron-sulfur] cluster + 2 H+ => 1-18:3-2-18:3-monogalactosyldiacylglycerol + 2 H2O + 2 oxidized ferredoxin [iron-sulfur] cluster (EC 1.14.99.35)
   no enzyme is linked to this step in the database
20. 1-18:2-2-18:2-monogalactosyldiacylglycerol + dioxygen + 2 reduced ferredoxin [iron-sulfur] cluster + 2 H+ => 1-18:2-2-18:3-monogalactosyldiacylglycerol + 2 H2O + 2 oxidized ferredoxin [iron-sulfur] cluster (EC 1.14.19.35)
   no enzyme is linked to this step in the database
21. 1-18:2-2-18:3-monogalactosyldiacylglycerol + dioxygen + 2 reduced ferredoxin [iron-sulfur] cluster + 2 H+ => 1-18:3-2-18:3-monogalactosyldiacylglycerol + 2 H2O + 2 oxidized ferredoxin [iron-sulfur] cluster (EC 1.14.19.35)
   no enzyme is linked to this step in the database
22. 1-18:1-2-16:0-digalactosyldiacylglycerol + dioxygen + 2 reduced ferredoxin [iron-sulfur] cluster + 2 H+ => 1-18:2-2-16:0-digalactosyldiacylglycerol + 2 H2O + 2 oxidized ferredoxin [iron-sulfur] cluster (EC 1.14.19.23)
   no enzyme is linked to this step in the database
23. 1-18:2-2-16:0-digalactosyldiacylglycerol + dioxygen + a reduced two electron carrier => 1-18:3-2-16:0-digalactosyldiacylglycerol + 2 H2O + an oxidized electron carrier (EC 1.14.19.35)
   no enzyme is linked to this step in the database
24. 1-18:2-2-18:2-digalactosyldiacylglycerol + dioxygen + 2 reduced ferredoxin [iron-sulfur] cluster + 2 H+ => 1-18:2-2-18:3-digalactosyldiacylglycerol + 2 H2O + 2 oxidized ferredoxin [iron-sulfur] cluster (EC 1.14.19.35)
   no enzyme is linked to this step in the database
25. 1-18:2-2-18:3-digalactosyldiacylglycerol + dioxygen + 2 reduced ferredoxin [iron-sulfur] cluster + 2 H+ => 1-18:3-2-18:3-digalactosyldiacylglycerol + 2 H2O + 2 oxidized ferredoxin [iron-sulfur] cluster (EC 1.14.19.35)
   no enzyme is linked to this step in the database
26. 1-18:2-2-18:2-digalactosyldiacylglycerol + dioxygen + 2 reduced ferredoxin [iron-sulfur] cluster + 2 H+ => 1-18:3-2-18:2-digalactosyldiacylglycerol + 2 H2O + 2 oxidized ferredoxin [iron-sulfur] cluster (EC 1.14.19.35)
   no enzyme is linked to this step in the database
27. 1-18:3-2-18:2-digalactosyldiacylglycerol + dioxygen + 2 reduced ferredoxin [iron-sulfur] cluster + 2 H+ => 1-18:3-2-18:3-digalactosyldiacylglycerol + 2 H2O + 2 oxidized ferredoxin [iron-sulfur] cluster (EC 1.14.19.35)
   no enzyme is linked to this step in the database
28. 1-16:0-2-18:2-digalactosyldiacylglycerol + dioxygen + 2 reduced ferredoxin [iron-sulfur] cluster + 2 H+ => 1-16:0-2-18:3-digalactosyldiacylglycerol + 2 H2O + 2 oxidized ferredoxin [iron-sulfur] cluster (EC 1.14.19.35)
   no enzyme is linked to this step in the database

Genes (1): GENEWISE_EXT.C_CHR_160199

This is the pathway glycolipid desaturation

Identifier: PWY-782
Synonyms: fatty acid desaturation; polyunsaturated glycolipid biosynthesis
Pathway class: Glycolipid Biosynthesis
Linked pathways: 1-18:2-2-18:2-monogalactosyldiacylglycerol -> galactolipid biosynthesis I; 1-16:0-2-18:2-digalactosyldiacylglycerol -> galactolipid biosynthesis I; 1-18:1-2-16:0-digalactosyldiacylglycerol -> galactolipid biosynthesis I; 1-18:2-2-18:2-digalactosyldiacylglycerol -> galactolipid biosynthesis I; 1-18:1-2-16:0-monogalactosyldiacylglycerol -> galactolipid biosynthesis I
Evidence in the reference record: computational

Summary (from the reference record of this pathway):
Fatty acids constitute a major component of plant membranes in the form of glycerolipids, mainly phosphoglycerolipids and glycosylglycerolipids. The majority of them have C16 or C18 carbon chains and are attached to the sn-1 and sn-2 positions of the glycerol backbone. In Arabidopsis, the major fatty acids are C16:0, C16:1, C16:2, C16:3, C18:1, C18:2, and C18:3. Unsaturated fatty acids are significant to membrane functions such as photosynthesis and cold tolerance. C16:3 and C18:3 together make up more than 90% of the fatty acid content of monogalactosyldiacylglycerol (MGDG), a major glycosylglycerolipid of leaf chloroplast membranes. C18:1 is desaturated from C18:0 in the form of stearoyl-ACP (oleate biosynthesis I (plants)) and is subsequently incorporated into glycerolipids. The rest of the unsaturated fatty acids, C16:1, C16:2, C16:3, C18:2 and C18:3, on the other hand, are desaturated from C16:0 or C18:1 after C16:0 and C18:1 are incorporated into glycerolipids. These latter desaturation processes are catalyzed by membrane-bound fatty acid desaturases, and occur in chloroplasts and ER. Fatty acid desaturation is best studied in Arabidopsis using desaturase mutants. The depicted glycosylglyceride desaturation pathway illustrates the biosynthesis of 18:3-16:3-MGDG and 18:3-18:3-DGDG, the two most abundant glycosylglycerolipid found in chloroplast membranes. It is noteworthy that desaturation occurs on both sn-1 and sn-2 acyl chains, and that the order of the desaturation steps on one chain versus the other is not known. Here, all the possible steps are presented.
